Menaquinone biosynthesis in Anaerobacillus isosaccharinicus

Class: Quinol/quinone metabolism. Proteins placed by automatic annotation (unreviewed entries).

Sub-pathway: menaquinol from 1,4-dihydroxy-2-naphthoate
Step 2 of 2: demethylmenaquinone methyltransferase (EC 2.1.1.163). Genes: menG (AWH56_024915, A0A1S2KVV4)
  a 2-demethylmenaquinol + S-adenosyl-L-methionine = a menaquinol + S-adenosyl-L-homocysteine + H(+) [RHEA:42640]

Not placed at a step:
Member: o-succinylbenzoate synthase (EC 4.2.1.113). Genes: menC (AWH56_021310, A0A1S2LZZ1)
  (1R,6R)-6-hydroxy-2-succinyl-cyclohexa-2,4-diene-1-carboxylate = 2-succinylbenzoate + H2O [RHEA:10196]
Member: futalosine hydrolase (EC 3.2.2.26). Genes: mqnB (AWH56_010255, A0A1S2LGD1)
  futalosine + H2O = dehypoxanthine futalosine + hypoxanthine [RHEA:25904]
Member: aminodeoxyfutalosine synthase (EC 2.5.1.120). Genes: mqnE (AWH56_011005, A0A1S2LNM8)
  3-[(1-carboxyvinyl)-oxy]benzoate + S-adenosyl-L-methionine + H2O = 6-amino-6-deoxyfutalosine + hydrogencarbonate + L-methionine + H(+) [RHEA:33075]
Member: cyclic dehypoxanthinyl futalosine synthase (EC 1.21.98.1). Genes: mqnC (AWH56_014390, A0A1S2MEH8)
  dehypoxanthine futalosine + S-adenosyl-L-methionine = cyclic dehypoxanthinylfutalosinate + 5'-deoxyadenosine + L-methionine + H(+) [RHEA:33083]
Member: 5,8-dihydroxy-2-naphthoate synthase (EC 4.1.99.29). Genes: mqnD (AWH56_010250, A0A1S2LIT1)
  cyclic dehypoxanthinylfutalosinate = 1,4-dihydroxy-6-naphthoate + dihydroxyacetone [RHEA:33087]
Member: chorismate dehydratase (EC 4.2.1.151). Genes: mqnA (AWH56_024900, A0A1S2KY33)
  chorismate = 3-[(1-carboxyvinyl)-oxy]benzoate + H2O [RHEA:40051]
